Energy Metabolism in Budvicia aquatica DSM 5075 ATCC 35567
Subsystem of EMBL GEMs Budvicia aquatica DSM 5075 ATCC 35567, a genome-scale metabolic model of Budvicia aquatica DSM 5075 ATCC 35567. It holds 4 reactions and 10 genes.
The model file names no subsystems; reactions are grouped by the subsystem or pathway that their identifiers have in BiGG, VMH, KEGG or MetaCyc, so a group may be only a fragment of its pathway.

- FADH2 + 2 NAD+ + Ferredoxin (reduced form 4:2) ⇌ FAD + 2 NADH + Ferredoxin (oxidized form 4:2) in the cytosol. NAD:FAD oxidoreductase, encoded by (WP_029093345.1 and WP_029093726.1) or (WP_029093346.1 and WP_029095206.1) or (WP_029093726.1 and WP_029095206.1) or (WP_029095205.1 and WP_029095206.1) or (WP_029095206.1 and WP_029096554.1).
- Ferrocytochrome c C42H53FeN8O6S2 + Ferricytochrome c ⇌ Ferricytochrome b + Ferrocytochrome C in the cytosol. Cytochrome b Cytochrome c electron transfer, encoded by WP_029096627.1.
- Menaquinol 8 [cytosol] + 2 Ferricytochrome b [cytosol] → Menaquinone 8 [cytosol] + 2 H+ [periplasm] + 2 Ferrocytochrome c C42H53FeN8O6S2 [cytosol]. Cytochrome b Menaquinone oxidoreductase, encoded by WP_084167214.1.
- 2 H+ [cytosol] + H2 [cytosol] + Menaquinone 8 [cytosol] → Menaquinol 8 [cytosol] + 2 H+ [extracellular space]. Hydrogenase (menaquinone8: 2 protons), encoded by WP_029095537.1 and WP_029095540.1.

Genes: WP_029096627.1, WP_084167214.1, WP_029095537.1, WP_029095540.1, WP_029093345.1, WP_029093726.1, WP_029093346.1, WP_029095206.1, WP_029095205.1, WP_029096554.1